Phosphatidylethanolamine biosynthesis in Methylosinus trichosporium OB3b

Class: Phospholipid metabolism. Proteins placed by automatic annotation (unreviewed entries).

Sub-pathway: phosphatidylethanolamine from CDP-diacylglycerol
Step 2 of 2: phosphatidylserine decarboxylase (EC 4.1.1.65). Genes: psd (CQW49_03325, A0A2D2CW63)
  a 1,2-diacyl-sn-glycero-3-phospho-L-serine + H(+) = a 1,2-diacyl-sn-glycero-3-phosphoethanolamine + CO2 [RHEA:20828]
